Carbapenem biosynthesis - Pectobacterium araliae
KEGG pathway parl00332
Organism: Pectobacterium araliae (Prokaryotes > Bacteria > Enterobacteria > Pectobacterium)
The steps and any description are KEGG's general ones. This genome's genes are matched to them by orthology.
Only part of this genome's gene assignments is listed here.
Class: Metabolism > Biosynthesis of other secondary metabolites

Carbapenems are broad-spectrum beta-lactam antibiotics, which are often considered as the antibiotics of last resort. A naturally occurring carbapenem, thienamycin, was first discovered in Streptomyces cattleya. This diagram shows how a simple carbapenem, carbapenem-3-carboxylate, is synthesized from malonyl-CoA and pyrroline-5-carboxylate. For structurally complex carbapenems, such as thienamycin, olivanic acid, epi-thienamycin and carbapenems of the OA-6129 group, uncertainty remains about the mechanism and timing for the inversion of the C-5 carbapenam bridgehead, the desaturation of the C-2/C-3 bond and the attachment of the C-2 and C-6 side chains.

Reactions
  L-Glutamate => L-Glutamyl 5-phosphate. ATP + L-Glutamate <=> ADP + L-Glutamyl 5-phosphate (R00239, EC 2.7.2.11). Catalysed by glutamate 5-kinase: proB (PEC302110_30420).
  L-Glutamyl 5-phosphate => L-Glutamate 5-semialdehyde. L-Glutamate 5-semialdehyde + Orthophosphate + NADP+ <=> L-Glutamyl 5-phosphate + NADPH + H+ (R03313, EC 1.2.1.41). Catalysed by glutamate-5-semialdehyde dehydrogenase: proA (PEC302110_30410).
